A KEGG organism pathway
Organism: Paracoccus versutus (Prokaryotes > Bacteria > Alphaproteobacteria > Paracoccus)
Genes are placed on KEGG's reference pathway by orthology. The organism may not use every step.

## Reaction sequence 1
(1) L-Aspartate => 4-Phospho-L-aspartate. ATP + L-Aspartate <=> ADP + 4-Phospho-L-aspartate (R00480, EC 2.7.2.4). Catalysed by aspartate kinase: E3U25_23455.
(2) 4-Phospho-L-aspartate => L-Aspartate 4-semialdehyde. L-Aspartate 4-semialdehyde + Orthophosphate + NADP+ <=> 4-Phospho-L-aspartate + NADPH + H+ (R02291, EC 1.2.1.11). Catalysed by aspartate-semialdehyde dehydrogenase: E3U25_20300.
(3) L-Aspartate 4-semialdehyde => (2S,4S)-4-Hydroxy-2,3,4,5-tetrahydrodipicolinate. L-Aspartate 4-semialdehyde + Pyruvate <=> (2S,4S)-4-Hydroxy-2,3,4,5-tetrahydrodipicolinate + H2O (R10147, EC 4.3.3.7). Catalysed by 4-hydroxy-tetrahydrodipicolinate synthase: E3U25_02790, E3U25_16855.
(4) (2S,4S)-4-Hydroxy-2,3,4,5-tetrahydrodipicolinate => 2,3,4,5-Tetrahydrodipicolinate. 2,3,4,5-Tetrahydrodipicolinate + NAD+ + H2O <=> (2S,4S)-4-Hydroxy-2,3,4,5-tetrahydrodipicolinate + NADH + H+ (R04198, EC 1.17.1.8). Catalysed by 4-hydroxy-tetrahydrodipicolinate reductase: E3U25_20180. Alternatively: 2,3,4,5-Tetrahydrodipicolinate + NADP+ + H2O <=> (2S,4S)-4-Hydroxy-2,3,4,5-tetrahydrodipicolinate + NADPH + H+ (R04199, EC 1.17.1.8). Catalysed by 4-hydroxy-tetrahydrodipicolinate reductase: E3U25_20180.
(5) 2,3,4,5-Tetrahydrodipicolinate => N-Succinyl-2-L-amino-6-oxoheptanedioate. Succinyl-CoA + 2,3,4,5-Tetrahydrodipicolinate + H2O <=> CoA + N-Succinyl-2-L-amino-6-oxoheptanedioate (R04365, EC 2.3.1.117). Catalysed by 2,3,4,5-tetrahydropyridine-2,6-dicarboxylate N-succinyltransferase: dapD (E3U25_21545).
(6) N-Succinyl-2-L-amino-6-oxoheptanedioate <=> N-Succinyl-LL-2,6-diaminoheptanedioate. N-Succinyl-LL-2,6-diaminoheptanedioate + 2-Oxoglutarate <=> N-Succinyl-2-L-amino-6-oxoheptanedioate + L-Glutamate (R04475, EC 2.6.1.17). Catalysed by acetylornithine/N-succinyldiaminopimelate aminotransferase: E3U25_15905.
(7) N-Succinyl-LL-2,6-diaminoheptanedioate => LL-2,6-Diaminoheptanedioate. N-Succinyl-LL-2,6-diaminoheptanedioate + H2O <=> Succinate + LL-2,6-Diaminoheptanedioate (R02734, EC 3.5.1.18). Catalysed by succinyl-diaminopimelate desuccinylase: E3U25_03855, dapE (E3U25_10370).
(8) LL-2,6-Diaminoheptanedioate <=> meso-2,6-Diaminoheptanedioate (R02735, EC 5.1.1.7). Catalysed by diaminopimelate epimerase: E3U25_18550.
(9) meso-2,6-Diaminoheptanedioate => L-Lysine. meso-2,6-Diaminoheptanedioate <=> L-Lysine + CO2 (R00451, EC 4.1.1.20). Catalysed by diaminopimelate decarboxylase: E3U25_05790, lysA (E3U25_11745).

## Further reactions
- N6-(L-1,3-Dicarboxypropyl)-L-lysine <=> L-Lysine. N6-(L-1,3-Dicarboxypropyl)-L-lysine + NAD+ + H2O <=> L-Lysine + 2-Oxoglutarate + NADH + H+ (R00715, EC 1.5.1.7). Catalysed by saccharopine dehydrogenase (NAD+, L-lysine forming): E3U25_20890.
- meso-2,6-Diaminoheptanedioate => UDP-N-acetylmuramoyl-L-alanyl-gamma-D-glutamyl-meso-2,6-diaminopimelate. ATP + UDP-N-acetylmuramoyl-L-alanyl-D-glutamate + meso-2,6-Diaminoheptanedioate <=> ADP + Orthophosphate + UDP-N-acetylmuramoyl-L-alanyl-gamma-D-glutamyl-meso-2,6-diaminopimelate (R02788, EC 6.3.2.13). Catalysed by UDP-N-acetylmuramoyl-L-alanyl-D-glutamate--2,6-diaminopimelate ligase: E3U25_22430.
- UDP-N-acetylmuramoyl-L-alanyl-gamma-D-glutamyl-meso-2,6-diaminopimelate => UDP-N-acetylmuramoyl-L-alanyl-D-glutamyl-6-carboxy-L-lysyl-D-alanyl-D-alanine. ATP + UDP-N-acetylmuramoyl-L-alanyl-gamma-D-glutamyl-meso-2,6-diaminopimelate + D-Alanyl-D-alanine <=> ADP + Orthophosphate + UDP-N-acetylmuramoyl-L-alanyl-D-glutamyl-6-carboxy-L-lysyl-D-alanyl-D-alanine (R04617, EC 6.3.2.10). Catalysed by UDP-N-acetylmuramoyl-tripeptide--D-alanyl-D-alanine ligase: murF (E3U25_22435).
- L-Homoserine <=> L-Aspartate 4-semialdehyde. L-Homoserine + NAD+ <=> L-Aspartate 4-semialdehyde + NADH + H+ (R01773, EC 1.1.1.3). Catalysed by homoserine dehydrogenase: E3U25_09220.
- L-Homoserine <=> L-Aspartate 4-semialdehyde. L-Homoserine + NADP+ <=> L-Aspartate 4-semialdehyde + NADPH + H+ (R01775, EC 1.1.1.3). Catalysed by homoserine dehydrogenase: E3U25_09220.

Name of this pathway: Lysine biosynthesis - Paracoccus versutus
KEGG pathway pver00300
Class: Metabolism > Amino acid metabolism

## Modules complete in this genome
- Lysine biosynthesis, succinyl-DAP pathway, aspartate => lysine (M00016)
